FMN biosynthesis in Cereibacter ovatus

Class: Cofactor biosynthesis. Proteins placed by automatic annotation (unreviewed entries).

Sub-pathway: FMN from riboflavin (ATP route)
Step 1 of 1: riboflavin kinase (EC 2.7.1.26); FAD synthase (EC 2.7.7.2). Genes: SAMN05878503_10940 (A0A285CUI9)
  riboflavin + ATP = FMN + ADP + H(+) [RHEA:14357]
  FMN + ATP + H(+) = FAD + diphosphate [RHEA:17237]
